Pathway: Sulfur metabolism - Corynebacterium deserti
KEGG pathway cdx00920
Organism: Corynebacterium deserti (Prokaryotes > Bacteria > Actinomycetota > Corynebacterium)
Genes are placed on KEGG's reference pathway by orthology. The organism may not use every step.
Class: Metabolism > Energy metabolism

Cysteine biosynthesis, serine => cysteine (module M00021, complete in this genome)
(1) L-Serine => O-Acetyl-L-serine. L-Serine + Acetyl-CoA <=> O-Acetyl-L-serine + CoA (R00586, EC 2.3.1.30). Catalysed by serine O-acetyltransferase: cysE (CDES_11595).
(2) O-Acetyl-L-serine + Hydrogen sulfide => L-Cysteine. O-Acetyl-L-serine + Hydrogen sulfide <=> L-Cysteine + Acetate (R00897, EC 2.5.1.47). Catalysed by cysteine synthase: cysK1 (CDES_11590).

Assimilatory sulfate reduction, sulfate => H2S (module M00176, partly present)
(1) Sulfate <=> Adenylyl sulfate. ATP + Sulfate <=> Diphosphate + Adenylyl sulfate (R00529, EC 2.7.7.4). Catalysed by sulfate adenylyltransferase subunit 1: cysNC (CDES_12600); sulfate adenylyltransferase subunit 2: mmcV (CDES_12605).
(2) Adenylyl sulfate => 3'-Phosphoadenylyl sulfate. Reaction R00509. No gene is listed for this step.
(3) 3'-Phosphoadenylyl sulfate => Sulfite. Thioredoxin + 3'-Phosphoadenylyl sulfate <=> Thioredoxin disulfide + Sulfite + Adenosine 3',5'-bisphosphate (R02021, EC 1.8.4.8). Catalysed by phosphoadenosine phosphosulfate reductase: cysH (CDES_12610).
(4) Sulfite <=> Hydrogen sulfide. Hydrogen sulfide + 6 Oxidized ferredoxin + 3 H2O <=> Sulfite + 6 Reduced ferredoxin + 6 H+ (R00859, EC 1.8.7.1). Catalysed by sulfite reductase (ferredoxin): sir2 (CDES_12615).

Further reactions
3'-Phosphoadenylyl sulfate => Adenylyl sulfate. 3'-Phosphoadenylyl sulfate + H2O <=> Adenylyl sulfate + Orthophosphate (R00508, EC 3.1.3.7). Catalysed by 3'(2'), 5'-bisphosphate nucleotidase: cysQ (CDES_04260); bifunctional oligoribonuclease and PAP phosphatase NrnA: CDES_08885.
O-Succinyl-L-homoserine + Hydrogen sulfide => Succinate + L-Homocysteine. O-Succinyl-L-homoserine + Hydrogen sulfide <=> L-Homocysteine + Succinate (R01288, EC 2.5.1.48). Catalysed by cystathionine gamma-synthase: metB (CDES_11100).
Thiosulfate => Sulfite. Thiosulfate + Cyanide ion <=> Sulfite + Thiocyanate (R01931, EC 2.8.1.1). Catalysed by thiosulfate/3-mercaptopyruvate sulfurtransferase: thtR (CDES_03550), CDES_06910, CDES_12470.
L-Homoserine => O-Succinyl-L-homoserine. Succinyl-CoA + L-Homoserine <=> CoA + O-Succinyl-L-homoserine (R01777, EC 2.3.1.46). Catalysed by homoserine O-acetyltransferase/O-succinyltransferase: metX (CDES_03340), CDES_04225.
Alkanesulfonate => Sulfite. Alkanesulfonate + Reduced FMN + Oxygen <=> Aldehyde + FMN + Sulfite + H2O (R07210, EC 1.14.14.5). Catalysed by FMN reductase: CDES_08215; alkanesulfonate monooxygenase: ssuD (CDES_05930).
Methanesulfonic acid => Sulfite. Methanesulfonic acid + Reduced FMN + Oxygen <=> FMN + Sulfite + H2O + Formaldehyde (R10206, EC 1.14.14.34, 1.14.14.5). Catalysed by FMN reductase: CDES_08215; alkanesulfonate monooxygenase: ssuD.

Other genes on the map
CDES_05945: ABC transporter periplasmic component [K15553]
CDES_05935: hypothetical protein [K15554]
ssuB (CDES_05940): Aliphatic sulfonates import ATP-binding protein SsuB [K15555; EC 7.6.2.14]

Modules complete in this genome
Cysteine biosynthesis, serine => cysteine (M00021)
